Isoprenoid biosynthesis in Alcaligenes faecalis ZD02

Genome GCF_000967305.2 (Betaproteobacteria); 11 of 18 orthologous groups present.

- GlpA, Glycerol-3-phosphate dehydrogenase (COG0578; EC 1.1.5.3): UZ73_RS15390 (WP_045931749.1, 532 aa)
- GpsA, Glycerol-3-phosphate dehydrogenase (COG0240; EC 1.1.1.94): UZ73_RS09110 (WP_045930662.1, 360 aa), UZ73_RS13030 (WP_045929574.1, 349 aa)
- Idi, Isopentenyldiphosphate isomerase (COG1443; EC 5.3.3.2): UZ73_RS11745 (WP_009457498.1, 275 aa)
- LldD, Isopentenyl-diphosphate delta-isomerase (COG1304; EC 5.3.3.2): UZ73_RS05650 (WP_009457768.1, 389 aa), UZ73_RS08085 (WP_045930799.1, 370 aa), UZ73_RS08330 (WP_045930767.1, 379 aa)
- Dxr, 1-deoxy-D-xylulose 5-phosphate reductoisomerase (COG0743; EC 1.1.1.267): UZ73_RS00415 (WP_045929902.1, 400 aa)
- IspA, Geranylgeranyl pyrophosphate synthase (COG0142; EC 2.5.1.10): UZ73_RS05120 (WP_080723742.1, 302 aa), UZ73_RS13460 (WP_042486551.1, 321 aa)
- IspD, 2-C-methyl-D-erythritol 4-phosphate cytidylyltransferase (COG1211; EC 2.7.7.60): UZ73_RS03540 (WP_045930246.1, 233 aa)
- IspE, 4-diphosphocytidyl-2-C-methyl-D-erythritol 2-phosphate synthase (COG1947; EC 2.7.1.148): UZ73_RS07690 (WP_045930841.1, 312 aa)
- IspF, 2-C-methyl-D-erythritol 2,4-cyclodiphosphate synthase (COG0245; EC 4.6.1.12): UZ73_RS03535 (WP_021446886.1, 161 aa)
- IspG, 4-hydroxy-3-methylbut-2-enyl diphosphate synthase IspG/GcpE (COG0821; EC 1.17.7.1;EC 1.17.7.3): UZ73_RS01930 (WP_042481550.1, 428 aa)
- IspH, 4-Hydroxy-3-methylbut-2-enyl diphosphate reductase IspH (COG0761; EC 1.17.7.4): UZ73_RS02995 (WP_045930201.1, 323 aa)
Not found in this genome: DAK1 (COG2376), GldA (COG0371), PksG (COG3425), HMG1 (COG1257), ERG12 (COG1577), ERG8 (COG3890), MVD1 (COG3407)
